Circadian rhythm - fly - Nyctereutes procyonoides (raccoon dog)
KEGG pathway npo04711
Organism: Nyctereutes procyonoides (raccoon dog) (Eukaryotes > Animals > Mammals > Carnivora)
Derived from the reference map by orthology, which does not show that the pathway is active here.
Class: Organismal Systems > Environmental adaptation

Circadian rhythm is an internal biological clock, which enables to sustain an approximately 24-hour rhythm in the absence of environmental cues. In the fruit fly Drosophila melanogaster, seven genes that contribute to the central clock function are known: period (per), timeless (tim), Clock (Clk), cycle (cyc), vrille (vri), double-time (dbt), and shaggy (sgg). The core of the circadian clock consists of molecular feedback loops where per and tim gene products (PER and TIM proteins) eventually turn off their own transcription. The CLK/CYC heterodimer activates transcription of per and tim genes, while the PER and TIM repressor proteins accumulate in the cytoplasm. After nuclear entry of PER and TIM, transcription is inhibited by direct binding of the PER/TIM heterodimer to the CLK/CYC heterodimer. This shutoff lasts until the PER and TIM proteins are degraded allowing a new round of transcription to occur.

Interactions and regulation (reference wiring, genes placed by orthology)
  CSNK1E phosphorylates PER2.
  PER2 activates the complex of CSNK1E + PER2.
  The complex of CSNK1E + PER2 changes state to the complex of CSNK1E + PER2.
  The complex of CSNK1E + PER2 changes state to the complex of CSNK1E + PER2.
  The complex of CSNK1E + PER2 inhibits the complex of BMAL1 + CLOCK.
  The complex of BMAL1 + CLOCK induces expression of PER2 and HLF.
  HLF induces expression of CLOCK and BMAL1.
  The complex of LSM12 + ATXN2/ATXN2L indirectly activates PER2.

Genes
  CLOCK (129519977): circadian locomoter output cycles kaput protein [K02223; EC 2.3.1.48]
  BMAL1 (129504795): LOW QUALITY PROTEIN: basic helix-loop-helix ARNT-like protein 1 [K02296]
  PER2 (129523451): period circadian protein homolog 2 isoform X1 [K02633]
  GSK3B (129503652): glycogen synthase kinase-3 beta isoform X1 [K03083; EC 2.7.11.26]
  CSNK1E (129511452): casein kinase I isoform X1 [K08960; EC 2.7.11.1]
  HLF (129517674): hepatic leukemia factor [K09057]
  ATXN2 (129508177): ataxin-2 isoform X1 [K23625]
  ATXN2L (129519511): LOW QUALITY PROTEIN: ataxin-2-like protein [K23625]
  LSM12 (129516664): protein LSM12 [K23643]
